A KEGG organism pathway
Organism: Camellia sinensis (tea plant) (Eukaryotes > Plants > Eudicots > Tea family)
Projected from a reference pathway through KEGG orthologs, so not all of it need apply to this organism.

[Interactions and regulation (reference wiring, genes placed by orthology)]
114276536 [NCBP1] binds LBA1/114280955 [UPF1].
CFIM-25 group (CFIM-25, 114296696 [NUDT21], 114302890 [NUDT21], 114305892 [NUDT21], 114306998 [NUDT21]) binds 114258010 [CPSF6_7]/114262280 [CPSF6_7]/114306772 [CPSF6_7].
114294492 [CLP1]/114307624 [CLP1] binds PCFS4/114264006 [PCF11].
The complex of CPSF73-I + CPSF100 + CPSF160 + NUFIP/CPSF30 binds the complex of FY + 114305451 [WDR82]/114316278 [WDR82] + TOPP7 group (TOPP7, 114264071 [PPP1C], 114274140 [PPP1C], 114279043 [PPP1C], 114279638 [PPP1C], 114286903 [PPP1C], 114291617 [PPP1C], 114294421 [PPP1C], 114296431 [PPP1C], 114296579 [PPP1C], 114296742 [PPP1C], 114319675 [PPP1C], 114323647 [PPP1C]) + 114280797 [SSU72].
ESP4/114312366 [SYMPK] binds the complex of 114275655 [CSTF1] + 114289817 [CSTF2]/114293088 [CSTF2] + CSTF77.
114256403 [MSI] group (114256403 [MSI], 114260485 [MSI], 114263004 [MSI], 114269026 [MSI], 114270806 [MSI], 114276078 [MSI], 114289284 [MSI], 114289551 [MSI], 114302446 [MSI], 114302687 [MSI], 114313305 [MSI], 114323599 [MSI]) binds 114257684 [PABPC] group (114257684 [PABPC], 114257685 [PABPC], 114264494 [PABPC], 114265745 [PABPC], 114268620 [PABPC], 114278235 [PABPC], 114279295 [PABPC], 114279766 [PABPC], 114281404 [PABPC], 114281995 [PABPC], 114298418 [PABPC], 114300945 [PABPC], 114301247 [PABPC], 114306940 [PABPC]).
114283516 [ETF1]/114283517 [ETF1]/114306530 [ETF1] binds the complex of LBA1/114280955 [UPF1] + 114322586 [UPF2] + 114317384 [UPF3].
The complex of LBA1/114280955 [UPF1] + 114322586 [UPF2] + 114317384 [UPF3] binds 114324086 [ERF3].
114324086 [ERF3] binds 114257684 [PABPC] group.
114313078 [SMG1] binds 114258843 [PPP2C] group (114258843 [PPP2C], 114270399 [PPP2C], 114277106 [PPP2C], 114278753 [PPP2C], 114287078 [PPP2C], 114294447 [PPP2C], 114316907 [PPP2C], 114282106 [PPP2R1], 114285651 [PPP2R1], 114286024 [PPP2R1], 114296815 [PPP2R1], 114270766 [PPP2R2], 114271233 [PPP2R2], 114322450 [PPP2R2], 114288516 [PPP2R3], 114301770 [PPP2R3], 114312715 [PPP2R3], 114319456 [PPP2R3], 114260716 [PPP2R5], 114270081 [PPP2R5], 114271407 [PPP2R5], 114273299 [PPP2R5], 114275390 [PPP2R5], 114287440 [PPP2R5], 114292063 [PPP2R5], 114293404 [PPP2R5], 114297646 [PPP2R5], 114320514 [PPP2R5], 114321198 [PPP2R5]) and 114258302 [SMG7]/114260903 [SMG7]/114323909 [SMG7].
114313078 [SMG1] activates LBA1/114280955 [UPF1] by phosphorylation and binding.
114258302 [SMG7]/114260903 [SMG7]/114323909 [SMG7] binds LBA1/114280955 [UPF1].
114267610 [HBS1] binds PEL1 group (PEL1, 114271895 [PELO], 114316855 [PELO], 114316860 [PELO]).

[Genes]
114255891: THO complex subunit 4B-like isoform X1 [K12881]
114256403: heterogeneous nuclear ribonucleoprotein 1-like [K14411]
114256818: polyadenylate-binding protein 1-like isoform X1 [K14396]
114257452: THO complex subunit 4B-like [K12881]
114257684: polyadenylate-binding protein 2-like [K13126]
114257685: polyadenylate-binding protein 8-like [K13126]
114257813: histone deacetylase complex subunit SAP18-like [K14324]
114258010: filaggrin-2 [K14398]
114258302: protein SMG7-like [K14409]
PEL1 (114258598): protein PELOTA 1 [K06965]
114258843: serine/threonine-protein phosphatase PP2A-2 catalytic subunit isoform X1 [K04382; EC 3.1.3.16]
114258940: polyadenylate-binding protein 2-like [K14396]
114259440: THO complex subunit 4D-like [K12881]
114259670: polyadenylate-binding protein 2-like isoform X1 [K14396]
114260485: heterogeneous nuclear ribonucleoprotein 1 [K14411]
114260716: serine/threonine protein phosphatase 2A 57 kDa regulatory subunit B' theta isoform-like isoform X1 [K11584]
114260903: protein SMG7-like [K14409]
114262280: cleavage and polyadenylation specificity factor subunit CG7185-like [K14398]
114263004: heterogeneous nuclear ribonucleoprotein 1-like [K14411]
114264006: polyadenylation and cleavage factor homolog 4 [K14400]
114264071: serine/threonine-protein phosphatase PP1-like [K06269; EC 3.1.3.16]
114264494: polyadenylate-binding protein 3-like [K13126]
114264996: RNA-binding protein Y14A-like [K12876]
114265745: polyadenylate-binding protein 2-like isoform X1 [K13126]
114267610: HBS1-like protein isoform X1 [K14416]
114267699: mRNA-capping enzyme-like isoform X1 [K13917; EC 2.7.7.50, 3.6.1.74]
PCFS4 (114268518): LOW QUALITY PROTEIN: polyadenylation and cleavage factor homolog 4-like [K14400]
114268620: polyadenylate-binding protein 6-like [K13126]
114269006: nuclear poly(A) polymerase 1-like isoform X1 [K14376; EC 2.7.7.19]
114269026: heterogeneous nuclear ribonucleoprotein 1 isoform X1 [K14411]
CPSF100 (114270076): cleavage and polyadenylation specificity factor subunit 2 [K14402]
114270081: serine/threonine protein phosphatase 2A 57 kDa regulatory subunit B' beta isoform-like isoform X1 [K11584]
114270399: serine/threonine-protein phosphatase PP2A catalytic subunit-like [K04382; EC 3.1.3.16]
114270766: serine/threonine protein phosphatase 2A 55 kDa regulatory subunit B beta isoform-like isoform X1 [K04354]
114270806: heterogeneous nuclear ribonucleoprotein 1-like [K14411]
114271114: DEAD-box ATP-dependent RNA helicase 38-like [K18655; EC 5.6.2.7]
114271233: serine/threonine protein phosphatase 2A 55 kDa regulatory subunit B beta isoform-like isoform X1 [K04354]
CPSF160 (114271398): cleavage and polyadenylation specificity factor subunit 1 [K14401]
114271407: serine/threonine protein phosphatase 2A 57 kDa regulatory subunit B' beta isoform-like [K11584]
114271850: DEAD-box ATP-dependent RNA helicase 38-like isoform X1 [K18655; EC 5.6.2.7]
114271895: protein PELOTA 1-like [K06965]
114273299: serine/threonine protein phosphatase 2A 57 kDa regulatory subunit B' theta isoform-like [K11584]
114274140: serine/threonine-protein phosphatase PP1 isozyme 2 [K06269; EC 3.1.3.16]
114274150: serine/arginine repetitive matrix protein 1 [K13171]
114274785: transcription initiation factor TFIID subunit 15b-like [K13098]
114275390: serine/threonine protein phosphatase 2A 59 kDa regulatory subunit B' gamma isoform-like [K11584]
114275655: cleavage stimulation factor subunit 50 [K14406]
114276078: RNA-binding protein Musashi homolog 2-like [K14411]
114276536: nuclear cap-binding protein subunit 1 [K12882]
CFIM-25 (114276683): pre-mRNA cleavage factor Im 25 kDa subunit 1 [K14397]
114277106: serine/threonine-protein phosphatase PP2A-2 catalytic subunit-like [K04382; EC 3.1.3.16]
ESP4 (114278082): symplekin isoform X1 [K06100]
114278235: golgin subfamily A member 5-like [K13126]
114278400: DEAD-box ATP-dependent RNA helicase 56-like isoform X1 [K12812; EC 5.6.2.7]
114278753: serine/threonine-protein phosphatase PP2A catalytic subunit [K04382; EC 3.1.3.16]
114279043: serine/threonine-protein phosphatase PP1-like [K06269; EC 3.1.3.16]
114279295: 30S ribosomal protein 2, chloroplastic-like [K13126]
114279638: serine/threonine-protein phosphatase PP1 isozyme 2-like isoform X1 [K06269; EC 3.1.3.16]
114279766: polyadenylate-binding protein 7-like [K13126]
SR45 (114280289): LOW QUALITY PROTEIN: serine/arginine-rich splicing factor SR45 [K14325]
114280797: RNA polymerase II subunit A C-terminal domain phosphatase SSU72 [K15544; EC 3.1.3.16]
114280955: regulator of nonsense transcripts 1 homolog [K14326; EC 5.6.2.5, 5.6.2.3]
LBA1 (114281134): LOW QUALITY PROTEIN: regulator of nonsense transcripts 1 homolog [K14326; EC 5.6.2.5, 5.6.2.3]
114281404: LOW QUALITY PROTEIN: polyadenylate-binding protein 5 [K13126]
114281914: nuclear poly(A) polymerase 3 isoform X1 [K14376; EC 2.7.7.19]
114281995: polyadenylate-binding protein 2-like [K13126]
114282106: serine/threonine-protein phosphatase 2A 65 kDa regulatory subunit A beta isoform-like [K03456]
114282295: ATP-dependent RNA helicase MAK5-like [K12812; EC 5.6.2.7]
114283347: THO complex subunit 4A-like isoform X1 [K12881]
114283516: eukaryotic peptide chain release factor subunit 1-3-like [K03265]
114283517: eukaryotic peptide chain release factor subunit 1-3-like [K03265]
114284152: DEAD-box ATP-dependent RNA helicase 56-like [K12812; EC 5.6.2.7]
114284597: mRNA cap guanine-N7 methyltransferase 1-like [K00565; EC 2.1.1.56]
114284678: DEAD-box ATP-dependent RNA helicase 56 isoform X1 [K12812; EC 5.6.2.7]
114284861: nuclear poly(A) polymerase 1-like isoform X1 [K14376; EC 2.7.7.19]
114285651: serine/threonine-protein phosphatase 2A 65 kDa regulatory subunit A beta isoform-like [K03456]
114286024: serine/threonine-protein phosphatase 2A 65 kDa regulatory subunit A beta isoform isoform X1 [K03456]
114286903: serine/threonine-protein phosphatase PP1 isozyme 2-like [K06269; EC 3.1.3.16]
114287078: serine/threonine-protein phosphatase PP2A-2 catalytic subunit-like [K04382; EC 3.1.3.16]
CPSF73-I (114287328): cleavage and polyadenylation specificity factor subunit 3-I [K14403; EC 3.1.27.-]
114287440: serine/threonine protein phosphatase 2A 57 kDa regulatory subunit B' kappa isoform-like [K11584]
114287661: mRNA-capping enzyme-like isoform X1 [K13917; EC 2.7.7.50, 3.6.1.74]
114288516: serine/threonine protein phosphatase 2A regulatory subunit B''beta isoform X1 [K11583]
114289162: partner of Y14 and mago-like isoform X1 [K14294]
114289284: heterogeneous nuclear ribonucleoprotein 1-like [K14411]
114289551: heterogeneous nuclear ribonucleoprotein 1-like [K14411]
114289817: cleavage stimulating factor 64-like [K14407]
FY (114289949): flowering time control protein FY [K15542]
114290291: RNA-binding protein Y14A-like [K12876]
114291617: serine/threonine-protein phosphatase PP1-like [K06269; EC 3.1.3.16]
114292063: serine/threonine protein phosphatase 2A 57 kDa regulatory subunit B' kappa isoform-like [K11584]
PYM (114292402): partner of Y14 and mago-like isoform X1 [K14294]
114293088: cleavage stimulating factor 64-like isoform X1 [K14407]
114293404: serine/threonine protein phosphatase 2A 57 kDa regulatory subunit B' kappa isoform-like [K11584]
CSTF77 (114293773): cleavage stimulation factor subunit 77 [K14408]
114294143: mRNA cap guanine-N7 methyltransferase 2 [K00565; EC 2.1.1.56]
114294196: histone acetyltransferase KAT6A [K12875]
114294421: serine/threonine-protein phosphatase PP1-like isoform X1 [K06269; EC 3.1.3.16]
114294432: mRNA cap guanine-N7 methyltransferase 1-like [K00565; EC 2.1.1.56]
114294447: serine/threonine-protein phosphatase PP2A-3 catalytic subunit-like [K04382; EC 3.1.3.16]
114294492: protein CLP1 homolog isoform X1 [K14399; EC 2.7.1.78]
114295025: DEAD-box ATP-dependent RNA helicase 38-like [K18655; EC 5.6.2.7]
114295507: pinin [K13114]
114295679: THO complex subunit 4A-like [K12881]
GLE1 (114295748): protein GLE1-like isoform X1 [K18723]
114296267: polyadenylate-binding protein 2 isoform X1 [K14396]
114296431: serine/threonine-protein phosphatase PP1 isozyme 3-like [K06269; EC 3.1.3.16]
114296477: DEAD-box ATP-dependent RNA helicase 56-like [K12812; EC 5.6.2.7]
114296579: serine/threonine-protein phosphatase PP1 isozyme 3 [K06269; EC 3.1.3.16]
114296696: pre-mRNA cleavage factor Im 25 kDa subunit 2 isoform X1 [K14397]
114296742: serine/threonine-protein phosphatase PP1 isozyme 3-like [K06269; EC 3.1.3.16]
114296811: THO complex subunit 4A-like isoform X1 [K12881]
114296815: uncharacterized protein LOC114296815 [K03456]
114297646: serine/threonine protein phosphatase 2A 57 kDa regulatory subunit B' beta isoform-like [K11584]
114298418: LOW QUALITY PROTEIN: 30S ribosomal protein 2, chloroplastic-like [K13126]
114298688: nuclear poly(A) polymerase 1-like [K14376; EC 2.7.7.19]
NUFIP (114298982): uncharacterized protein LOC114298982 [K14404]
114299484: nuclear poly(A) polymerase 4-like isoform X1 [K14376; EC 2.7.7.19]
114300613: DEAD-box ATP-dependent RNA helicase 56-like [K12812; EC 5.6.2.7]
114300945: polyadenylate-binding protein 3-like [K13126]
114301028: RNA-binding protein Y14-like [K12876]
114301029: RNA-binding protein Y14-like [K12876]
114301247: 30S ribosomal protein 2, chloroplastic-like isoform X1 [K13126]
PABN1 (114301637): polyadenylate-binding protein 1-like [K14396]
114301770: probable serine/threonine-protein phosphatase 2A regulatory subunit B'' subunit TON2 [K11583]
114302446: heterogeneous nuclear ribonucleoprotein 1-like [K14411]
114302687: RNA-binding protein Musashi homolog 1-like isoform X1 [K14411]
114302890: pre-mRNA cleavage factor Im 25 kDa subunit 2-like [K14397]
114305451: protein ANTHESIS POMOTING FACTOR 1 [K14962]
114305892: pre-mRNA cleavage factor Im 25 kDa subunit 2-like [K14397]
114306530: eukaryotic peptide chain release factor subunit 1-3 [K03265]
114306772: cleavage and polyadenylation specificity factor subunit CG7185-like [K14398]
114306940: polyadenylate-binding protein 7-like isoform X1 [K13126]
114306998: pre-mRNA cleavage factor Im 25 kDa subunit 2-like [K14397]
114307624: protein CLP1 homolog [K14399; EC 2.7.1.78]
114310578: transcription initiation factor TFIID subunit 15b [K13098]
114311250: THO complex subunit 4D-like [K12881]
114312250: RNA-binding protein Y14A-like [K12876]
CPSF30 (114312301): 30-kDa cleavage and polyadenylation specificity factor 30 [K14404]
114312366: uncharacterized protein LOC114312366 [K06100]
114312715: serine/threonine protein phosphatase 2A regulatory subunit B''beta-like [K11583]
114313078: LOW QUALITY PROTEIN: serine/threonine-protein kinase SMG1-like [K08873; EC 2.7.11.1]
114313305: heterogeneous nuclear ribonucleoprotein 1-like isoform X1 [K14411]
114313343: nuclear poly(A) polymerase 4-like [K14376; EC 2.7.7.19]
114314245: nuclear poly(A) polymerase 4-like isoform X1 [K14376; EC 2.7.7.19]
114314977: histone deacetylase complex subunit SAP18-like [K14324]
114316278: protein ANTHESIS POMOTING FACTOR 1 [K14962]
114316855: protein PELOTA 1-like [K06965]
114316856: DEAD-box ATP-dependent RNA helicase 38-like isoform X1 [K18655; EC 5.6.2.7]
114316860: protein PELOTA 1-like [K06965]
114316907: serine/threonine-protein phosphatase PP2A catalytic subunit [K04382; EC 3.1.3.16]
114317384: regulator of nonsense transcripts UPF3 [K14328]
EIF4A-III (114317456): eukaryotic initiation factor 4A-3 [K13025; EC 5.6.2.7]
114319456: serine/threonine protein phosphatase 2A regulatory subunit B''alpha-like isoform X1 [K11583]
114319675: serine/threonine-protein phosphatase PP1 isozyme 9 [K06269; EC 3.1.3.16]
114319874: LOW QUALITY PROTEIN: mRNA-capping enzyme [K13917; EC 2.7.7.50, 3.6.1.74]
114319916: polyadenylate-binding protein 2-like [K14396]
114320514: serine/threonine protein phosphatase 2A 59 kDa regulatory subunit B' gamma isoform-like [K11584]
TOPP7 (114320828): serine/threonine-protein phosphatase PP1 [K06269; EC 3.1.3.16]
114321049: histone deacetylase complex subunit SAP18-like isoform X1 [K14324]
114321198: serine/threonine protein phosphatase 2A 57 kDa regulatory subunit B' beta isoform-like [K11584]
114321781: protein GLE1-like [K18723]
114322450: serine/threonine protein phosphatase 2A 55 kDa regulatory subunit B beta isoform isoform X1 [K04354]
114322586: regulator of nonsense transcripts UPF2 [K14327]
114323034: nuclear poly(A) polymerase 1-like isoform X1 [K14376; EC 2.7.7.19]
114323599: heterogeneous nuclear ribonucleoprotein 1-like isoform X1 [K14411]
114323647: serine/threonine-protein phosphatase PP1 isozyme 3-like [K06269; EC 3.1.3.16]
114323909: protein SMG7-like isoform X1 [K14409]
114324086: LOW QUALITY PROTEIN: eukaryotic peptide chain release factor GTP-binding subunit ERF3A-like [K03267]

The pathway described above: mRNA surveillance pathway - Camellia sinensis (tea plant)
KEGG pathway csin03015
Class: Genetic Information Processing > Translation

The mRNA surveillance pathway is a quality control mechanism that detects and degrades abnormal mRNAs. These pathways include nonsense-mediated mRNA decay (NMD), nonstop mRNA decay (NSD), and no-go decay (NGD). NMD is a mechanism that eliminates mRNAs containing premature translation-termination codons (PTCs). In vertebrates, PTCs trigger efficient NMD when located upstream of an exon junction complex (EJC). Upf3, together with Upf1 and Upf2, may signal the presence of the PTC to the 5'end of the transcript, resulting in decapping and rapid exonucleolytic digestion of the mRNA. In the NSD pathway, which targets mRNAs lacking termination codons, the ribosome is believed to translate through the 3' untranslated region and stall at the end of the poly(A) tail. NSD involves an eRF3-like protein, Ski7p, which is hypothesized to bind the empty A site of the ribosome and recruit the exosome to degrade the mRNA from the 3' end. NGD targets mRNAs with stalls in translation elongation for endonucleolytic cleavage in a process involving the Dom34 and Hbs1 proteins.

[Related pathways]
Nucleocytoplasmic transport; RNA degradation; Spliceosome
